Activation of TRKA receptors

Organism: Sus scrofa
Source: Reactome R-SSC-187015; GO: cell surface receptor protein tyrosine kinase signaling pathway (GO:0007169)

Inferred computationally, by protein orthology, from the curated human pathway; names of forms and residue numbers follow that pathway's proteins.

Evidence (PubMed): 16939974

Parent pathway: Signaling by NTRK1 (TRKA)
Contains the pathways:
- TRKA activation by NGF

Genes (sub-pathways included) (2): NGF, NTRK1